Tryptophan metabolism - Pseudodesulfovibrio indicus
KEGG pathway dej00380
Organism: Pseudodesulfovibrio indicus (Prokaryotes > Bacteria > Thermodesulfobacteriota > Pseudodesulfovibrio)
Projected from a reference pathway through KEGG orthologs, so not all of it need apply to this organism.
Only part of this genome's gene assignments is listed here.
Class: Metabolism > Amino acid metabolism

[Reactions]
  3-Hydroxyanthranilate => Cinnavalininate. 2 3-Hydroxyanthranilate + 4 Oxygen <=> Cinnavalininate + 2 Superoxide + 2 Hydrogen peroxide + 2 H+ (R02670, EC 1.11.1.6). Catalysed by catalase: AWY79_00975.
  2-Oxoadipate => Glutaryl-CoA. 2-Oxoadipate + CoA + NAD+ <=> Glutaryl-CoA + CO2 + NADH + H+ (R01933, EC 1.2.1.-). Catalysed by dihydrolipoyl dehydrogenase: AWY79_14200.
